Organism: Ceriodaphnia reticulata. Proteins placed by automatic annotation (unreviewed entries).

Other members. Genes: EOG090X07K0 (A0A4Y7LXG5), EOG090X0515 (A0A4Y7LZR8)

Pathway: glycosylphosphatidylinositol-anchor biosynthesis (glycolipid biosynthesis) in Ceriodaphnia reticulata.
